Streptococcus thermophilus CBC-S77: enzymatic reactions outside pathways, EC 3.9

Source: Streptococcus_thermophilus_CBC_S77_PGDB

Reactions:
- GMP-N-ε-(N-α-acetyl lysine methyl ester) 5'-phosphoramidate + H2O <=> GMP + N-α-acetyl lysine methyl ester (EC 3.9.1; RXN0-4121)
   enzyme: Purine nucleoside phosphoramidase, encoded by NDNNOAAD_00217
